Arginine and proline metabolism in Nitrosomonas sp. Is79A3
Subsystem of KBase model GCF_000219585.1, a genome-scale metabolic model of Nitrosomonas sp. Is79A3. It holds 15 reactions and 15 genes.
The model file names no subsystems; reactions are grouped by the subsystem or pathway that their identifiers have in BiGG, VMH, KEGG or MetaCyc, so a group may be only a fragment of its pathway.

- 2-Oxoglutarate + N-Acetylornithine <=> L-Glutamate + 2-Acetamido-5-oxopentanoate in the cytosol. N2-Acetyl-L-ornithine:2-oxoglutarate aminotransferase (EC 2.6.1.11), encoded by NIT79A3_RS02580 and NIT79A3_RS13955. KEGG R02283.
- ATP + L-Glutamate <=> ADP + L-Glutamyl 5-phosphate in the cytosol. ATP:L-glutamate 5-phosphotransferase (EC 2.7.2.11), encoded by NIT79A3_RS11735. KEGG R00239.
- NADPH + H+ + L-Glutamyl 5-phosphate => NADP + Phosphate + L-Glutamate5-semialdehyde in the cytosol. L-glutamate-5-semialdehyde:NADP+ 5-oxidoreductase (phosphorylating) (EC 1.2.1.41), encoded by NIT79A3_RS15150. KEGG R03313.
- L-Glutamate5-semialdehyde => H2O + H+ + 1-Pyrroline-5-carboxylate in the cytosol. L-glutamate 5-semialdehyde dehydratase (spontaneous), no gene assigned. KEGG R03314.
- NADP + L-Proline <=> NADPH + 2 H+ + 1-Pyrroline-5-carboxylate in the cytosol. L-Proline:NADP+ 5-oxidoreductase (EC 1.5.1.2), encoded by NIT79A3_RS12960. KEGG R01251.
- NAD + L-Proline <=> NADH + 2 H+ + 1-Pyrroline-5-carboxylate in the cytosol. L-Proline:NAD+ 5-oxidoreductase (EC 1.5.1.2), encoded by NIT79A3_RS12960. KEGG R01248.
- Acetyl-CoA + L-Glutamate => CoA + H+ + N-Acetyl-L-glutamate in the cytosol. Acetyl-CoA:L-glutamate N-acetyltransferase (EC 2.3.1.1), encoded by NIT79A3_RS02270 and NIT79A3_RS01995. KEGG R00259.
- L-Glutamate + N-Acetylornithine <=> Ornithine + N-Acetyl-L-glutamate in the cytosol. N2-Acetyl-L-ornithine:L-glutamate N-acetyltransferase (EC 2.3.1.35), encoded by NIT79A3_RS01995. KEGG R02282.
- Ornithine + Carbamoylphosphate => Phosphate + H+ + Citrulline in the cytosol. Carbamoyl-phosphate:L-ornithine carbamoyltransferase (EC 2.1.3.3), encoded by NIT79A3_RS17810 and NIT79A3_RS13950. KEGG R01398.
- Ornithine + H+ => CO2 + Putrescine in the cytosol. L-ornithine carboxy-lyase (putrescine-forming) (EC 4.1.1.17), no gene assigned. KEGG R00670.
- ATP + N-Acetyl-L-glutamate <=> ADP + n-acetylglutamyl-phosphate in the cytosol. ATP:N-acetyl-L-glutamate 5-phosphotransferase (EC 2.7.2.8), encoded by NIT79A3_RS01940. KEGG R02649.
- NADPH + H+ + n-acetylglutamyl-phosphate => NADP + Phosphate + 2-Acetamido-5-oxopentanoate in the cytosol. N-acetyl-L-glutamate-5-semialdehyde:NADP+ 5-oxidoreductase (phosphrylating) (EC 1.2.1.38), encoded by NIT79A3_RS03410. KEGG R03443.
- L-Arginine + H+ => CO2 + Agmatine in the cytosol. L-arginine carboxy-lyase (agmatine-forming) (EC 4.1.1.19), encoded by NIT79A3_RS00370 or NIT79A3_RS12705. KEGG R00566.
- H2O + Agmatine => Urea + Putrescine in the cytosol. Agmatine amidinohydrolase (EC 3.5.3.11), encoded by NIT79A3_RS00375. KEGG R01157.
- H2O + 3 H+ + Allophanate => 2 CO2 + 2 NH3 in the cytosol. Urea-1-carboxylate amidohydrolase (EC 3.5.1.54), encoded by NIT79A3_RS03290. KEGG R00005.